Organism: Acidovorax kalamii. Proteins placed by automatic annotation (unreviewed entries).

Member: cellulose synthase (UDP-forming) (EC 2.4.1.12). Genes: CBY09_11680 (A0A235EKS8), CBY09_00420 (A0A235ESJ8)
  [(1->4)-beta-D-glucosyl](n) + UDP-alpha-D-glucose = [(1->4)-beta-D-glucosyl](n+1) + UDP + H(+) [RHEA:19929]
Other members. Genes: CBY09_11675 (A0A235EKR2), CBY09_11670 (A0A235EM41), CBY09_00440 (A0A235ESM2), CBY09_00450 (A0A235EUN7)

Pathway: bacterial cellulose biosynthesis (glycan metabolism) in Acidovorax kalamii.
